Organism: Solanum tuberosum
Source: PlantRegMap
Method: promoter scan with the factor's binding motif, no further support

Genes with the motif in their promoter (402):
PGSC0003DMG400038788, PGSC0003DMG400036607, PGSC0003DMG400015672, PGSC0003DMG400013290, PGSC0003DMG400045950, PGSC0003DMG400006255, PGSC0003DMG400006034, PGSC0003DMG400040774, PGSC0003DMG400011369, PGSC0003DMG400021530, PGSC0003DMG400034805, PGSC0003DMG400039396, PGSC0003DMG400036409, PGSC0003DMG400005608, PGSC0003DMG402028646, PGSC0003DMG400000347, PGSC0003DMG400020389, PGSC0003DMG400020401, PGSC0003DMG400001434, PGSC0003DMG400036583, PGSC0003DMG402006035, PGSC0003DMG400001733, PGSC0003DMG400045560, PGSC0003DMG400019836, PGSC0003DMG400043395,
PGSC0003DMG400028628, PGSC0003DMG402027913, PGSC0003DMG400036835, PGSC0003DMG400005019, PGSC0003DMG400007315, PGSC0003DMG400014153, PGSC0003DMG400011104, PGSC0003DMG400022079, PGSC0003DMG400006813, PGSC0003DMG400015382, PGSC0003DMG400044777, PGSC0003DMG400039528, PGSC0003DMG400044058, PGSC0003DMG400002220, PGSC0003DMG400044362, PGSC0003DMG400011080, PGSC0003DMG400006341, PGSC0003DMG400011050, PGSC0003DMG400009037, PGSC0003DMG400015664, PGSC0003DMG400026487, PGSC0003DMG400015075, PGSC0003DMG400019658, PGSC0003DMG400039274, PGSC0003DMG400021931,
PGSC0003DMG400025962, PGSC0003DMG400039032, PGSC0003DMG400023824, PGSC0003DMG400005164, PGSC0003DMG400015835, PGSC0003DMG401031759, PGSC0003DMG401005949, PGSC0003DMG400030113, PGSC0003DMG400007915, PGSC0003DMG400010791, PGSC0003DMG400022704, PGSC0003DMG400029835, PGSC0003DMG400035180, PGSC0003DMG400028725, PGSC0003DMG401026202, PGSC0003DMG400045079, PGSC0003DMG400008867, PGSC0003DMG400029787, PGSC0003DMG400041730, PGSC0003DMG401018896, PGSC0003DMG400018819, PGSC0003DMG400015790, PGSC0003DMG400013618, PGSC0003DMG400033089, PGSC0003DMG400004723,
PGSC0003DMG400012226, PGSC0003DMG400044131, PGSC0003DMG400005351, PGSC0003DMG402014844, PGSC0003DMG400010828, PGSC0003DMG400024184, PGSC0003DMG400019676, PGSC0003DMG400005130, PGSC0003DMG400004202, PGSC0003DMG400011914, PGSC0003DMG400030908, PGSC0003DMG400011751, PGSC0003DMG400042226, PGSC0003DMG401004973, PGSC0003DMG400041652, PGSC0003DMG400017873, PGSC0003DMG400042075, PGSC0003DMG400022559, PGSC0003DMG400021560, PGSC0003DMG401020106, PGSC0003DMG400004583, PGSC0003DMG400031323, PGSC0003DMG400026283, PGSC0003DMG400047300, PGSC0003DMG400025974,
PGSC0003DMG400024986, PGSC0003DMG400004114, PGSC0003DMG400024785, PGSC0003DMG400021659, PGSC0003DMG400035956, PGSC0003DMG400013259, PGSC0003DMG400037050, PGSC0003DMG400004977, PGSC0003DMG400026911, PGSC0003DMG400029396, PGSC0003DMG400026671, PGSC0003DMG400016897, PGSC0003DMG400005550, PGSC0003DMG400018986, PGSC0003DMG400009138, PGSC0003DMG400004296, PGSC0003DMG400006046, PGSC0003DMG400009864, PGSC0003DMG400024449, PGSC0003DMG400043392, PGSC0003DMG400020737, PGSC0003DMG400021170, PGSC0003DMG402020462, PGSC0003DMG400010041, PGSC0003DMG400035096,
PGSC0003DMG400027469, PGSC0003DMG400023094, PGSC0003DMG400000690, PGSC0003DMG400041975, PGSC0003DMG400030373, PGSC0003DMG400028317, PGSC0003DMG400008622, PGSC0003DMG400045285, PGSC0003DMG400019392, PGSC0003DMG400022060, PGSC0003DMG400038784, PGSC0003DMG400016403, PGSC0003DMG400041126, PGSC0003DMG400041011, PGSC0003DMG400034433, PGSC0003DMG400023063, PGSC0003DMG400028741, PGSC0003DMG400012696, PGSC0003DMG400010641, PGSC0003DMG400030462, PGSC0003DMG400003314, PGSC0003DMG400018099, PGSC0003DMG400004786, PGSC0003DMG400016228, PGSC0003DMG400028502,
PGSC0003DMG400044583, PGSC0003DMG400022876, PGSC0003DMG403008663, PGSC0003DMG401031436, PGSC0003DMG400012290, PGSC0003DMG400022819, PGSC0003DMG401028917, PGSC0003DMG400009324, PGSC0003DMG400030829, PGSC0003DMG400007415, PGSC0003DMG400038011, PGSC0003DMG400017809, PGSC0003DMG400039971, PGSC0003DMG400030284, PGSC0003DMG400019607, PGSC0003DMG400016829, PGSC0003DMG400037993, PGSC0003DMG401011204, PGSC0003DMG400011644, PGSC0003DMG401025807, PGSC0003DMG400037934, PGSC0003DMG400007149, PGSC0003DMG400003892, PGSC0003DMG400021074, PGSC0003DMG400011290,
PGSC0003DMG400024889, PGSC0003DMG400021256, PGSC0003DMG400023473, PGSC0003DMG400013095, PGSC0003DMG400022488, PGSC0003DMG400013693, PGSC0003DMG402005259, PGSC0003DMG400006765, PGSC0003DMG400044611, PGSC0003DMG400041289, PGSC0003DMG400024572, PGSC0003DMG400000789, PGSC0003DMG400005907, PGSC0003DMG400016286, PGSC0003DMG400007918, PGSC0003DMG400035897, PGSC0003DMG400022975, PGSC0003DMG400002923, PGSC0003DMG400007626, STWAAEIRD, PGSC0003DMG400018580, PGSC0003DMG400020394, PGSC0003DMG400030374, PGSC0003DMG400007016, PGSC0003DMG400004686,
PGSC0003DMG400016519, PGSC0003DMG400018710, PGSC0003DMG400005682, PGSC0003DMG400021516, PGSC0003DMG400026360, PGSC0003DMG400020805, PGSC0003DMG400032582, PGSC0003DMG401024480, PGSC0003DMG400019383, PGSC0003DMG401011095, PGSC0003DMG400020504, PGSC0003DMG400032806, PGSC0003DMG400027247, PGSC0003DMG400038848, PGSC0003DMG400043379, PGSC0003DMG402006827, PGSC0003DMG400028113, PGSC0003DMG401019589, PGSC0003DMG400014076, PGSC0003DMG400043090, PGSC0003DMG400020218, PGSC0003DMG400023567, PGSC0003DMG400047290, PGSC0003DMG401008663, PGSC0003DMG400043674,
PGSC0003DMG400043279, PGSC0003DMG400002047, PGSC0003DMG401018810, PGSC0003DMG400039519, PGSC0003DMG400016198, PGSC0003DMG400023969, PGSC0003DMG400042369, PGSC0003DMG400011169, PGSC0003DMG400020312, PGSC0003DMG400031100, PGSC0003DMG400024242, PGSC0003DMG400034937, PGSC0003DMG400023334, PGSC0003DMG402031434, PGSC0003DMG400020165, PGSC0003DMG400033616, PGSC0003DMG400044652, PGSC0003DMG400003587, PGSC0003DMG400003227, PGSC0003DMG401025018, PGSC0003DMG400029894, PGSC0003DMG400022664, PGSC0003DMG400027250, PGSC0003DMG400022554, PGSC0003DMG400040233,
PGSC0003DMG400043956, PGSC0003DMG401023624, PGSC0003DMG400042176, PGSC0003DMG400025984, PGSC0003DMG403019589, PGSC0003DMG400021477, PGSC0003DMG400023377, PGSC0003DMG400024063, PGSC0003DMG400033052, PGSC0003DMG400026556, PGSC0003DMG400008847, PGSC0003DMG400046943, PGSC0003DMG400045571, PGSC0003DMG400017872, PGSC0003DMG400035336, PGSC0003DMG400018486, PGSC0003DMG400034375, PGSC0003DMG400046114, PGSC0003DMG400039249, PGSC0003DMG400015053, PGSC0003DMG400020776, PGSC0003DMG400002170, PGSC0003DMG400012059, PGSC0003DMG400009361, PGSC0003DMG400005079,
PGSC0003DMG400014755, PGSC0003DMG400043961, PGSC0003DMG400002352, PGSC0003DMG400023270, PGSC0003DMG400029365, PGSC0003DMG400035297, PGSC0003DMG400003696, PGSC0003DMG400028956, PGSC0003DMG400024192, PGSC0003DMG400018153, PGSC0003DMG400025344, PGSC0003DMG400027536, PGSC0003DMG400025537, PGSC0003DMG401022041, PGSC0003DMG400020821, PGSC0003DMG400035714, PGSC0003DMG401002240, PGSC0003DMG400039577, PGSC0003DMG401029307, PGSC0003DMG400010469, PGSC0003DMG400044321, PGSC0003DMG400043767, PGSC0003DMG400010752, PGSC0003DMG400003318, PGSC0003DMG400026862,
PGSC0003DMG400028514, PGSC0003DMG400002461, PGSC0003DMG400011936, PGSC0003DMG400026863, PGSC0003DMG400009928, PGSC0003DMG400025385, PGSC0003DMG400042974, PGSC0003DMG400001764, PGSC0003DMG402019736, PGSC0003DMG400021675, PGSC0003DMG400032537, PGSC0003DMG400008556, PGSC0003DMG400022979, PGSC0003DMG400025254, PGSC0003DMG400028581, PGSC0003DMG402021549, PGSC0003DMG400036526, PGSC0003DMG400026155, PGSC0003DMG400009435, PGSC0003DMG400001002, PGSC0003DMG400007233, PGSC0003DMG400000830, PGSC0003DMG400018689, PGSC0003DMG400029272, PGSC0003DMG400006816,
PGSC0003DMG400029391, PGSC0003DMG401024195, PGSC0003DMG400016264, PGSC0003DMG400011599, PGSC0003DMG400006036, PGSC0003DMG400033685, PGSC0003DMG400012829, PGSC0003DMG400022692, PGSC0003DMG400017508, PGSC0003DMG400009402, PGSC0003DMG400015920, PGSC0003DMG400029868, PGSC0003DMG402021193, PGSC0003DMG400040166, PGSC0003DMG400042550, PGSC0003DMG400030023, PGSC0003DMG400009019, PGSC0003DMG400044885, PGSC0003DMG400047148, PGSC0003DMG400017567, PGSC0003DMG400008243, PGSC0003DMG400038487, PGSC0003DMG402005954, PGSC0003DMG400018195, PGSC0003DMG400000875,
PGSC0003DMG400010792, PGSC0003DMG402000722, PGSC0003DMG400027182, PGSC0003DMG400042588, PGSC0003DMG400044837, PGSC0003DMG400039715, PGSC0003DMG400003853, PGSC0003DMG400047188, PGSC0003DMG400006353, PGSC0003DMG400037847, PGSC0003DMG400030547, PGSC0003DMG400035128, PGSC0003DMG400037614, PGSC0003DMG400021535, PGSC0003DMG400001414, PGSC0003DMG400029417, PGSC0003DMG400027877, PGSC0003DMG400037839, PGSC0003DMG400002605, PGSC0003DMG400018967, PGSC0003DMG400018681, PGSC0003DMG400038275, PGSC0003DMG400009506, PGSC0003DMG400014465, PGSC0003DMG401018963,
PGSC0003DMG401008332, PGSC0003DMG400021177, PGSC0003DMG400023482, PGSC0003DMG400002445, PGSC0003DMG400025147, PGSC0003DMG400004431, PGSC0003DMG400016135, PGSC0003DMG400024156, PGSC0003DMG400030387, PGSC0003DMG400020349, PGSC0003DMG400016589, PGSC0003DMG400026990, PGSC0003DMG400000577, PGSC0003DMG400036991, PGSC0003DMG400018168, PGSC0003DMG400029773, PGSC0003DMG402031089, PGSC0003DMG400015336, PGSC0003DMG400020890, PGSC0003DMG400031110, PGSC0003DMG400002182, PGSC0003DMG400003702, PGSC0003DMG400015005, PGSC0003DMG400018284, PGSC0003DMG400009210,
PGSC0003DMG400045437, PGSC0003DMG400034817

Regulon: PGSC0003DMG400028949 targets
